A KEGG organism pathway
Organism: Octadecabacter antarcticus (Prokaryotes > Bacteria > Alphaproteobacteria > Octadecabacter)
Genes are placed on KEGG's reference pathway by orthology. The organism may not use every step.

Reaction sequence 1:
1. Pyruvate + Thiamin diphosphate => 2-(alpha-Hydroxyethyl)thiamine diphosphate. Pyruvate + Thiamin diphosphate <=> 2-(alpha-Hydroxyethyl)thiamine diphosphate + CO2 (R00014, EC 1.2.4.1). Catalysed by pyruvate dehydrogenase E1 component subunit alpha: pdhA (OAN307_c27930); pyruvate dehydrogenase E1 component subunit beta: pdhB (OAN307_c27940); pyruvate dehydrogenase E1 component: OAN307_c19450.
2. 2-(alpha-Hydroxyethyl)thiamine diphosphate + Enzyme N6-(lipoyl)lysine <=> [Dihydrolipoyllysine-residue acetyltransferase] S-acetyldihydrolipoyllysine + Thiamin diphosphate (R03270, EC 1.2.4.1). Catalysed by pyruvate dehydrogenase E1 component subunit alpha: pdhA; pyruvate dehydrogenase E1 component subunit beta: pdhB; pyruvate dehydrogenase E1 component: OAN307_c19450.
3. [Dihydrolipoyllysine-residue acetyltransferase] S-acetyldihydrolipoyllysine => Acetyl-CoA + Enzyme N6-(dihydrolipoyl)lysine. Acetyl-CoA + Enzyme N6-(dihydrolipoyl)lysine <=> CoA + [Dihydrolipoyllysine-residue acetyltransferase] S-acetyldihydrolipoyllysine (R02569, EC 2.3.1.12). Catalysed by pyruvate dehydrogenase E2 component (dihydrolipoyllysine-residue acetyltransferase): pdhC (OAN307_c27950).
  Alternative to steps 1-3: Pyruvate => Acetyl-CoA. Pyruvate + CoA + NAD+ <=> Acetyl-CoA + CO2 + NADH + H+ (R00209, EC 1.2.1.104). Catalysed by pyruvate dehydrogenase E1 component subunit alpha: pdhA; pyruvate dehydrogenase E1 component subunit beta: pdhB; pyruvate dehydrogenase E1 component: OAN307_c19450; dihydrolipoyl dehydrogenase: lpd1 (OAN307_c28590), lpd2 (OAN307_c41630); pyruvate dehydrogenase E2 component (dihydrolipoyllysine-residue acetyltransferase): pdhC.
4. Enzyme N6-(dihydrolipoyl)lysine <=> Enzyme N6-(lipoyl)lysine. Enzyme N6-(dihydrolipoyl)lysine + NAD+ <=> Enzyme N6-(lipoyl)lysine + NADH + H+ (R07618, EC 1.8.1.4). Catalysed by dihydrolipoyl dehydrogenase: lpd1, lpd2.

Reaction sequence 2:
1. Octanoyl-[acp] => [Lipoyl-carrier protein E2]-N6-octanoyl-L-lysine. Octanoyl-[acp] + Lipoyl-carrier protein E2 <=> [Lipoyl-carrier protein E2]-N6-octanoyl-L-lysine + Acyl-carrier protein (R12427, EC 2.3.1.181). Catalysed by lipoyl(octanoyl) transferase: lipB (OAN307_c17130).
2. [Lipoyl-carrier protein E2]-N6-octanoyl-L-lysine => Enzyme N6-(dihydrolipoyl)lysine. [Lipoyl-carrier protein E2]-N6-octanoyl-L-lysine + [Fe-S] cluster scaffold protein carrying a [4Fe-4S]2+ cluster + 2 S-Adenosyl-L-methionine + 2 Reduced [2Fe-2S] ferredoxin + 8 H+ <=> Enzyme N6-(dihydrolipoyl)lysine + [Fe-S] cluster scaffold protein + 2 Hydrogen sulfide + 4 Fe2+ + 2 L-Methionine + 2 5'-Deoxyadenosine + 2 Oxidized [2Fe-2S] ferredoxin (R12423, EC 2.8.1.8). Catalysed by lipoyl synthase: lipA (OAN307_c25160).
3. From the substrate of step 1: Octanoyl-[acp] => [Glycine cleavage system H]-N6-octanoyl-L-lysine. Octanoyl-[acp] + Glycine cleavage system H <=> [Glycine cleavage system H]-N6-octanoyl-L-lysine + Acyl-carrier protein (R12428, EC 2.3.1.181). Catalysed by lipoyl(octanoyl) transferase: lipB.
4. [Glycine cleavage system H]-N6-octanoyl-L-lysine => Dihydrolipoylprotein. [Glycine cleavage system H]-N6-octanoyl-L-lysine + [Fe-S] cluster scaffold protein carrying a [4Fe-4S]2+ cluster + 2 S-Adenosyl-L-methionine + 2 Reduced [2Fe-2S] ferredoxin + 8 H+ <=> Dihydrolipoylprotein + [Fe-S] cluster scaffold protein + 2 Hydrogen sulfide + 4 Fe2+ + 2 L-Methionine + 2 5'-Deoxyadenosine + 2 Oxidized [2Fe-2S] ferredoxin (R12424, EC 2.8.1.8). Catalysed by lipoyl synthase: lipA.

Reaction sequence 3:
1. Glycine + Lipoylprotein <=> [Protein]-S8-aminomethyldihydrolipoyllysine + CO2 (R03425, EC 1.4.4.2). Catalysed by glycine cleavage system P protein (glycine dehydrogenase): gcvP (OAN307_c42320).
2. [Protein]-S8-aminomethyldihydrolipoyllysine + Tetrahydrofolate <=> Dihydrolipoylprotein + 5,10-Methylenetetrahydrofolate + Ammonia (R04125, EC 2.1.2.10). Catalysed by glycine cleavage system T protein (aminomethyltransferase): gcvT (OAN307_c42340).
3. Dihydrolipoylprotein <=> Lipoylprotein. Dihydrolipoylprotein + NAD+ <=> Lipoylprotein + NADH + H+ (R03815, EC 1.8.1.4). Catalysed by dihydrolipoyl dehydrogenase: lpd1, lpd2.
4. From the substrate of step 2: Glycine + Tetrahydrofolate => Ammonia + 5,10-Methylenetetrahydrofolate. Glycine + Tetrahydrofolate + NAD+ <=> 5,10-Methylenetetrahydrofolate + Ammonia + CO2 + NADH + H+ (R01221, EC 1.4.1.27). Catalysed by glycine cleavage system P protein (glycine dehydrogenase): gcvP; dihydrolipoyl dehydrogenase: lpd1, lpd2; glycine cleavage system T protein (aminomethyltransferase): gcvT; glycine cleavage system H protein: OAN307_c42330.

Further reactions:
  2-Oxoglutarate + Thiamin diphosphate => 3-Carboxy-1-hydroxypropyl-ThPP. 2-Oxoglutarate + Thiamin diphosphate <=> 3-Carboxy-1-hydroxypropyl-ThPP + CO2 (R00621, EC 1.2.4.2). Catalysed by 2-oxoglutarate dehydrogenase E1 component: sucA (OAN307_c41600).
  3-Carboxy-1-hydroxypropyl-ThPP + Enzyme N6-(lipoyl)lysine <=> [Dihydrolipoyllysine-residue succinyltransferase] S-succinyldihydrolipoyllysine + Thiamin diphosphate (R03316, EC 1.2.4.2). Catalysed by 2-oxoglutarate dehydrogenase E1 component: sucA.
  [Dihydrolipoyllysine-residue succinyltransferase] S-glutaryldihydrolipoyllysine => Enzyme N6-(dihydrolipoyl)lysine + Glutaryl-CoA. Glutaryl-CoA + Enzyme N6-(dihydrolipoyl)lysine <=> CoA + [Dihydrolipoyllysine-residue succinyltransferase] S-glutaryldihydrolipoyllysine (R02571, EC 2.3.1.61). Catalysed by 2-oxoglutarate dehydrogenase E2 component (dihydrolipoamide succinyltransferase): sucB (OAN307_c41610).
  [Dihydrolipoyllysine-residue succinyltransferase] S-succinyldihydrolipoyllysine => Succinyl-CoA + Enzyme N6-(dihydrolipoyl)lysine. Succinyl-CoA + Enzyme N6-(dihydrolipoyl)lysine <=> CoA + [Dihydrolipoyllysine-residue succinyltransferase] S-succinyldihydrolipoyllysine (R02570, EC 2.3.1.61). Catalysed by 2-oxoglutarate dehydrogenase E2 component (dihydrolipoamide succinyltransferase): sucB.

Name of this pathway: Lipoic acid metabolism - Octadecabacter antarcticus
KEGG pathway oat00785
Class: Metabolism > Metabolism of cofactors and vitamins

Modules complete in this genome:
  Glycine cleavage system (M00621)
  Pyruvate oxidation, pyruvate => acetyl-CoA (M00307)
  Lipoic acid biosynthesis, plants and bacteria, octanoyl-ACP => dihydrolipoyl-E2/H (M00881)
